Root structure development

Organism: Triticum turgidum
Source: Plant Reactome R-TTU-9640032; GO: root development (GO:0048364)

Inferred computationally, by protein orthology, from the curated rice pathway; names of forms and residue numbers follow that pathway's proteins.

Parent pathway: Vegetative structure development
Child pathways:
- Development of root hair
- Primary root development
- Crown root development
- Lateral root development
- Root elongation

Participating genes (sub-pathways included) (77): TRITD0Uv1G060560, TRITD1Av1G036620, TRITD1Av1G128760, TRITD1Av1G156400, TRITD1Av1G229310, TRITD1Bv1G046580, TRITD1Bv1G048330, TRITD1Bv1G124260, TRITD1Bv1G142930, TRITD1Bv1G227210, TRITD2Av1G102980, TRITD2Av1G148570, TRITD2Av1G204740, TRITD2Av1G212590, TRITD2Bv1G097780, TRITD2Bv1G128070, TRITD2Bv1G167830, TRITD2Bv1G176110, TRITD2Bv1G233400, TRITD3Av1G068720, TRITD3Av1G079080, TRITD3Av1G183030, TRITD3Av1G188760, TRITD3Av1G212850, TRITD3Av1G215260, TRITD3Av1G221650, TRITD3Av1G232560, TRITD3Av1G232670, TRITD3Av1G245260, TRITD3Av1G262400, TRITD3Bv1G075380, TRITD3Bv1G085420, TRITD3Bv1G164350, TRITD3Bv1G172050, TRITD3Bv1G195460, TRITD3Bv1G200360, TRITD3Bv1G208090, TRITD3Bv1G220140, TRITD3Bv1G220660, TRITD3Bv1G236900, TRITD4Av1G049530, TRITD4Av1G056210, TRITD4Av1G176470, TRITD4Av1G257870, TRITD4Bv1G026840, TRITD4Bv1G116200, TRITD4Bv1G117570, TRITD4Bv1G124550, TRITD5Av1G159600, TRITD5Av1G187240, TRITD5Av1G200090, TRITD5Av1G201930, TRITD5Bv1G150540, TRITD5Bv1G177000, TRITD5Bv1G195070, TRITD5Bv1G197020, TRITD6Av1G016500, TRITD6Av1G029700, TRITD6Av1G103930, TRITD6Av1G223140, TRITD6Bv1G023750, TRITD6Bv1G042360, TRITD6Bv1G100760, TRITD6Bv1G202800, TRITD7Av1G032080, TRITD7Av1G044200, TRITD7Av1G048910, TRITD7Av1G074840, TRITD7Av1G188930, TRITD7Av1G224610, TRITD7Bv1G002620, TRITD7Bv1G017710, TRITD7Bv1G022360, TRITD7Bv1G050460, TRITD7Bv1G114630, TRITD7Bv1G155380, TRITD7Bv1G173700